A KEGG organism pathway
Organism: Cupriavidus cauae (Prokaryotes > Bacteria > Betaproteobacteria > Cupriavidus)
The steps and any description are KEGG's general ones. This genome's genes are matched to them by orthology.

[Reaction sequence 1]
1. Salicylate => 2,5-Dihydroxybenzoate. Salicylate + NADH + Oxygen + H+ <=> 2,5-Dihydroxybenzoate + NAD+ + H2O (R07709, EC 1.14.13.172). Catalysed by naphthalene 1,2-dioxygenase ferredoxin component: KZ686_18775; naphthalene 1,2-dioxygenase ferredoxin reductase component: KZ686_18760; salicylate 5-hydroxylase large subunit: KZ686_18765; salicylate 5-hydroxylase small subunit: KZ686_18770. Alternatively: Salicylate + NADPH + Oxygen + H+ <=> 2,5-Dihydroxybenzoate + NADP+ + H2O (R07710, EC 1.14.13.172). Catalysed by naphthalene 1,2-dioxygenase ferredoxin component: KZ686_18775; naphthalene 1,2-dioxygenase ferredoxin reductase component: KZ686_18760; salicylate 5-hydroxylase large subunit: KZ686_18765; salicylate 5-hydroxylase small subunit: KZ686_18770.

[Further reactions]
* Naphthalene => cis-1,2-Dihydronaphthalene-1,2-diol. Naphthalene + Oxygen + NADH + H+ <=> cis-1,2-Dihydronaphthalene-1,2-diol + NAD+ (R02968, EC 1.14.12.12). Catalysed by naphthalene 1,2-dioxygenase ferredoxin component: KZ686_18775; naphthalene 1,2-dioxygenase ferredoxin reductase component: KZ686_18760.
* 1-Methylnaphthalene => cis-1,2-Dihydroxy-1,2-dihydro-8-methylnaphthalene. 1-Methylnaphthalene + Oxygen + NADH + H+ <=> cis-1,2-Dihydroxy-1,2-dihydro-8-methylnaphthalene + NAD+ (R06909, EC 1.14.12.12). Catalysed by naphthalene 1,2-dioxygenase ferredoxin component: KZ686_18775; naphthalene 1,2-dioxygenase ferredoxin reductase component: KZ686_18760.
* 1-Hydroxymethylnaphthalene => 1-Naphthaldehyde. 1-Hydroxymethylnaphthalene + NAD+ <=> 1-Naphthaldehyde + NADH + H+ (R06917, EC 1.1.1.1). Catalysed by S-(hydroxymethyl)glutathione dehydrogenase / alcohol dehydrogenase: KZ686_16825, KZ686_19595; alcohol dehydrogenase, propanol-preferring: KZ686_11605.
* (2-Naphthyl)methanol => 2-Naphthaldehyde. (2-Naphthyl)methanol + NAD+ <=> 2-Naphthaldehyde + NADH + H+ (R06927, EC 1.1.1.1). Catalysed by S-(hydroxymethyl)glutathione dehydrogenase / alcohol dehydrogenase: KZ686_16825, KZ686_19595; alcohol dehydrogenase, propanol-preferring: KZ686_11605.
* (2-Naphthyl)methanol => cis-1,2-Dihydroxy-1,2-dihydro-7-hydroxymethylnaphthalene. (2-Naphthyl)methanol + Oxygen + NADH + H+ <=> cis-1,2-Dihydroxy-1,2-dihydro-7-hydroxymethylnaphthalene + NAD+ (R06930, EC 1.14.12.12). Catalysed by naphthalene 1,2-dioxygenase ferredoxin component: KZ686_18775; naphthalene 1,2-dioxygenase ferredoxin reductase component: KZ686_18760.
* 2-Methylnaphthalene => cis-1,2-Dihydroxy-1,2-dihydro-7-methylnaphthalene. 2-Methylnaphthalene + Oxygen + NADH + H+ <=> cis-1,2-Dihydroxy-1,2-dihydro-7-methylnaphthalene + NAD+ (R06937, EC 1.14.12.12). Catalysed by naphthalene 1,2-dioxygenase ferredoxin component: KZ686_18775; naphthalene 1,2-dioxygenase ferredoxin reductase component: KZ686_18760.

This pathway is Naphthalene degradation - Cupriavidus cauae.
KEGG pathway ccax00626
Class: Metabolism > Xenobiotics biodegradation and metabolism

[Modules complete in this genome]
* Salicylate degradation, salicylate => gentisate (M00638)
